Folate biosynthesis - Rhodococcus aetherivorans
KEGG pathway rav00790
Organism: Rhodococcus aetherivorans (Prokaryotes > Bacteria > Actinomycetota > Rhodococcus)
Derived from the reference map by orthology, which does not show that the pathway is active here.
Class: Metabolism > Metabolism of cofactors and vitamins

Tetrahydrofolate biosynthesis, GTP => THF (module M00126, complete in this genome)
1) GTP => Formamidopyrimidine nucleoside triphosphate. GTP + H2O <=> Formamidopyrimidine nucleoside triphosphate (R00428, EC 3.5.4.16). Catalysed by GTP cyclohydrolase IA: AAT18_03445.
2) Formamidopyrimidine nucleoside triphosphate => 2,5-Diaminopyrimidine nucleoside triphosphate. Formamidopyrimidine nucleoside triphosphate + H2O <=> 2,5-Diaminopyrimidine nucleoside triphosphate + Formate (R05046, EC 3.5.4.16). Catalysed by GTP cyclohydrolase IA: AAT18_03445.
3) 2,5-Diaminopyrimidine nucleoside triphosphate <=> 2,5-Diamino-6-(5'-triphosphoryl-3',4'-trihydroxy-2'-oxopentyl)-amino-4-oxopyrimidine (R05048, EC 3.5.4.16). Catalysed by GTP cyclohydrolase IA: AAT18_03445.
4) 2,5-Diamino-6-(5'-triphosphoryl-3',4'-trihydroxy-2'-oxopentyl)-amino-4-oxopyrimidine => 7,8-Dihydroneopterin 3'-triphosphate. 7,8-Dihydroneopterin 3'-triphosphate + H2O <=> 2,5-Diamino-6-(5'-triphosphoryl-3',4'-trihydroxy-2'-oxopentyl)-amino-4-oxopyrimidine (R04639, EC 3.5.4.16). Catalysed by GTP cyclohydrolase IA: AAT18_03445.
5) 7,8-Dihydroneopterin 3'-triphosphate => Dihydroneopterin phosphate. Reaction R04638. No gene is listed for this step.
6) Dihydroneopterin phosphate => 7,8-Dihydroneopterin. Reaction R04621. No gene is listed for this step.
* Alternative to steps 5-6: 7,8-Dihydroneopterin 3'-triphosphate => 7,8-Dihydroneopterin. 7,8-Dihydroneopterin 3'-triphosphate + 3 H2O <=> 7,8-Dihydroneopterin + 3 Orthophosphate (R04620, EC 3.1.3.1). Catalysed by alkaline phosphatase D: AAT18_12925.
7) 7,8-Dihydroneopterin => 6-(Hydroxymethyl)-7,8-dihydropterin. 7,8-Dihydroneopterin <=> Glycolaldehyde + 6-(Hydroxymethyl)-7,8-dihydropterin (R03504, EC 4.1.2.25). Catalysed by 7,8-dihydroneopterin aldolase/epimerase/oxygenase: AAT18_03455.
8) 6-(Hydroxymethyl)-7,8-dihydropterin => 6-Hydroxymethyl-7,8-dihydropterin diphosphate. ATP + 6-(Hydroxymethyl)-7,8-dihydropterin <=> AMP + 6-Hydroxymethyl-7,8-dihydropterin diphosphate (R03503, EC 2.7.6.3). Catalysed by 2-amino-4-hydroxy-6-hydroxymethyldihydropteridine diphosphokinase: AAT18_03460.
9) From the product of step 7: 6-(Hydroxymethyl)-7,8-dihydropterin => Dihydropteroate. 6-(Hydroxymethyl)-7,8-dihydropterin + 4-Aminobenzoate <=> Dihydropteroate + H2O (R03066, EC 2.5.1.15). Catalysed by dihydropteroate synthase: AAT18_03450.
10) From the product of step 8: 6-Hydroxymethyl-7,8-dihydropterin diphosphate => Dihydropteroate. 6-Hydroxymethyl-7,8-dihydropterin diphosphate + 4-Aminobenzoate <=> Diphosphate + Dihydropteroate (R03067, EC 2.5.1.15). Catalysed by dihydropteroate synthase: AAT18_03450.
11) Dihydropteroate => Dihydrofolate. ATP + Dihydropteroate + L-Glutamate <=> ADP + Orthophosphate + Dihydrofolate (R02237, EC 6.3.2.12, 6.3.2.17). Catalysed by dihydrofolate synthase / folylpolyglutamate synthase: AAT18_11115.
12) Dihydrofolate <=> Tetrahydrofolate. Tetrahydrofolate + NAD+ <=> Dihydrofolate + NADH + H+ (R00936, EC 1.5.1.3). Catalysed by dihydrofolate reductase: AAT18_06720. Alternatively: Tetrahydrofolate + NADP+ <=> Dihydrofolate + NADPH + H+ (R00939, EC 1.5.1.3). Catalysed by dihydrofolate reductase: AAT18_06720.

Molybdenum cofactor biosynthesis, GTP => molybdenum cofactor (module M00880, partly present)
1) GTP => (8S)-3',8-Cyclo-7,8-dihydroguanosine 5'-triphosphate. GTP + S-Adenosyl-L-methionine + Reduced acceptor <=> (8S)-3',8-Cyclo-7,8-dihydroguanosine 5'-triphosphate + 5'-Deoxyadenosine + L-Methionine + Acceptor (R09394, EC 4.1.99.22). Catalysed by GTP 3',8-cyclase: AAT18_16660.
2) (8S)-3',8-Cyclo-7,8-dihydroguanosine 5'-triphosphate => Precursor Z. (8S)-3',8-Cyclo-7,8-dihydroguanosine 5'-triphosphate + H2O <=> Precursor Z + Diphosphate (R11372, EC 4.6.1.17). Catalysed by cyclic pyranopterin monophosphate synthase: AAT18_16670.
3) Precursor Z => Molybdopterin. Precursor Z + 2 Thiocarboxy-[sulfur-carrier protein] <=> Molybdopterin + 2 Sulfur-carrier protein (R09395, EC 2.8.1.12). Catalysed by molybdopterin synthase catalytic subunit: AAT18_16675.
4) Molybdopterin => Adenylated molybdopterin. Reaction R09726. No gene is listed for this step.
5) Adenylated molybdopterin => Molybdoenzyme molybdenum cofactor. Adenylated molybdopterin + Molybdate <=> Molybdoenzyme molybdenum cofactor + AMP + H2O (R09735, EC 2.10.1.1). Catalysed by molybdopterin molybdotransferase: AAT18_06990, AAT18_16665.

Further reactions
* GTP => 2,5-Diamino-6-(5-phospho-D-ribosylamino)pyrimidin-4(3H)-one. GTP + 4 H2O <=> Formate + 2,5-Diamino-6-(5-phospho-D-ribosylamino)pyrimidin-4(3H)-one + 2 Orthophosphate (R00425, EC 3.5.4.25). Catalysed by 3,4-dihydroxy 2-butanone 4-phosphate synthase / GTP cyclohydrolase II: AAT18_00610, AAT18_09695, AAT18_13155.
* 7,8-Dihydroneopterin => 7,8-Dihydroxanthopterin. 7,8-Dihydroneopterin + Oxygen <=> 7,8-Dihydroxanthopterin + Formate + Glycolaldehyde (R11037, EC 1.13.11.81). Catalysed by 7,8-dihydroneopterin aldolase/epimerase/oxygenase: AAT18_03455.
* 7,8-Dihydroneopterin <=> 7,8-Dihydromonapterin (R11073, EC 5.1.99.8). Catalysed by 7,8-dihydroneopterin aldolase/epimerase/oxygenase: AAT18_03455.
* 4-(beta-D-Ribofuranosyl)aniline 5'-phosphate + 6-Hydroxymethyl-7,8-dihydropterin diphosphate => N-[(7,8-Dihydropterin-6-yl)methyl]-4-(beta-D-ribofuranosyl)aniline 5'-phosphate. 6-Hydroxymethyl-7,8-dihydropterin diphosphate + 4-(beta-D-Ribofuranosyl)aniline 5'-phosphate <=> N-[(7,8-Dihydropterin-6-yl)methyl]-4-(beta-D-ribofuranosyl)aniline 5'-phosphate + Diphosphate (R10339, EC 2.5.1.105). Catalysed by 7,8-dihydropterin-6-yl-methyl-4-(beta-D-ribofuranosyl)aminobenzene 5'-phosphate synthase: AAT18_12065.
* Dihydrofolate <=> Folate. Dihydrofolate + NAD+ <=> Folate + NADH + H+ (R02235, EC 1.5.1.3). Catalysed by dihydrofolate reductase: AAT18_06720.
* Folate => Tetrahydrofolate. Tetrahydrofolate + 2 NAD+ <=> Folate + 2 NADH + 2 H+ (R00937, EC 1.5.1.3). Catalysed by dihydrofolate reductase: AAT18_06720.
* Tetrahydrofolate <=> THF-L-glutamate. ATP + Tetrahydrofolate + L-Glutamate <=> ADP + Orthophosphate + THF-L-glutamate (R00942, EC 6.3.2.17). Catalysed by dihydrofolate synthase / folylpolyglutamate synthase: AAT18_11115.
* Folate => Tetrahydrofolate. Tetrahydrofolate + 2 NADP+ <=> Folate + 2 NADPH + 2 H+ (R00940, EC 1.5.1.3). Catalysed by dihydrofolate reductase: AAT18_06720.
* Dihydrofolate <=> Folate. Dihydrofolate + NADP+ <=> Folate + NADPH + H+ (R02236, EC 1.5.1.3). Catalysed by dihydrofolate reductase: AAT18_06720.
* 4a-Hydroxytetrahydrobiopterin => Dihydrobiopterin. 4a-Hydroxytetrahydrobiopterin <=> Dihydrobiopterin + H2O (R04734, EC 4.2.1.96). Catalysed by 4a-hydroxytetrahydrobiopterin dehydratase: AAT18_08265.
* 7,8-Dihydrobiopterin => Tetrahydrobiopterin. Tetrahydrobiopterin + NADP+ <=> 7,8-Dihydrobiopterin + NADPH + H+ (R11765, EC 1.5.1.3). Catalysed by dihydrofolate reductase: AAT18_06720.
* Chorismate => 4-Amino-4-deoxychorismate. Chorismate + L-Glutamine <=> 4-Amino-4-deoxychorismate + L-Glutamate (R01716, EC 2.6.1.85). Catalysed by para-aminobenzoate synthetase component II: AAT18_00190; para-aminobenzoate synthetase component I: AAT18_07100; para-aminobenzoate synthetase: AAT18_13970.
* 4-Amino-4-deoxychorismate => 4-Aminobenzoate. 4-Amino-4-deoxychorismate <=> 4-Aminobenzoate + Pyruvate (R05553, EC 4.1.3.38). Catalysed by 4-amino-4-deoxychorismate lyase: AAT18_05220.
* THF-polyglutamate <=> THF-polyglutamate. ATP + THF-polyglutamate(n) + L-Glutamate <=> ADP + Orthophosphate + THF-polyglutamate(n+1) (R04241, EC 6.3.2.17). Catalysed by dihydrofolate synthase / folylpolyglutamate synthase: AAT18_11115.

Modules complete in this genome
* Tetrahydrofolate biosynthesis, GTP => THF (M00126)
